UDP-N-acetyl-alpha-D-glucosamine biosynthesis in Paenilisteria rustica

Class: Nucleotide-sugar biosynthesis. Proteins placed by automatic annotation (unreviewed entries).

Sub-pathway: UDP-N-acetyl-alpha-D-glucosamine from N-acetyl-alpha-D-glucosamine 1-phosphate
Step 1 of 1: UDP-N-acetylglucosamine diphosphorylase (EC 2.7.7.23); glucosamine-1-phosphate N-acetyltransferase (EC 2.3.1.157). Genes: glmU (HPK16_11655, A0A7W1YGP5)
  N-acetyl-alpha-D-glucosamine 1-phosphate + UTP + H(+) = UDP-N-acetyl-alpha-D-glucosamine + diphosphate [RHEA:13509]
  alpha-D-glucosamine 1-phosphate + acetyl-CoA = N-acetyl-alpha-D-glucosamine 1-phosphate + CoA + H(+) [RHEA:13725]
